Chromatin organisation > chromatin structure > DNA wrapping > histone (H4)
Davidia involucrata, MapMan bin assignment (PLAZA 5.0)

Identifier: 12.1.1.4
Parent bin: Chromatin organisation > chromatin structure > DNA wrapping

Genes assigned to this bin (9):
Dinv35624 Dinv25994 Dinv43378 Dinv37193 Dinv31438 Dinv18768 Dinv32823 Dinv41248 Dinv42723
